AMP biosynthesis via de novo pathway in Hymenobacter aquaticus

Class: Purine metabolism. Proteins placed by automatic annotation (unreviewed entries).

Sub-pathway: AMP from IMP
Step 1 of 2: adenylosuccinate synthase (EC 6.3.4.4). Genes: purA (E5K00_19775, A0A4Z0PYF9)
  IMP + L-aspartate + GTP = N(6)-(1,2-dicarboxyethyl)-AMP + GDP + phosphate + 2 H(+) [RHEA:15753]
Step 2 of 2: adenylosuccinate lyase (EC 4.3.2.2). Genes: purB (E5K00_00065, A0A4Z0Q1T3)
  N(6)-(1,2-dicarboxyethyl)-AMP = fumarate + AMP [RHEA:16853]
  (2S)-2-[5-amino-1-(5-phospho-beta-D-ribosyl)imidazole-4-carboxamido]succinate = 5-amino-1-(5-phospho-beta-D-ribosyl)imidazole-4-carboxamide + fumarate [RHEA:23920]
